RNA processing > organelle machinery > RNA modification > C-to-U RNA editing > PPR-type RNA editing factor activities > RNA editing factor (MEF13)
Glycine max, MapMan bin assignment (PLAZA 5.0)

Identifier: 16.11.3.3.4.11
Parent bin: RNA processing > organelle machinery > RNA modification > C-to-U RNA editing > PPR-type RNA editing factor activities

Genes assigned to this bin (3):
- LOC100780582 (pentatricopeptide repeat-containing protein At3g02330, mitochondrial)
- LOC100818021 (pentatricopeptide repeat-containing protein At3g49740)
- LOC100783034 (pentatricopeptide repeat-containing protein At3g02330, mitochondrial)
